# Glutathione metabolism - Myxococcus xanthus
KEGG pathway mxa00480
Organism: Myxococcus xanthus (Prokaryotes > Bacteria > Myxococcota > Myxococcus)
The steps and any description are KEGG's general ones. This genome's genes are matched to them by orthology.
Class: Metabolism > Metabolism of other amino acids

[Glutathione biosynthesis, glutamate => glutathione (module M00118, complete in this genome)]
1. L-Glutamate => gamma-L-Glutamyl-L-cysteine. ATP + L-Glutamate + L-Cysteine <=> ADP + Orthophosphate + gamma-L-Glutamyl-L-cysteine (R00894, EC 6.3.2.2). Catalysed by glutamate---cysteine ligase: MXAN_5806.
2. gamma-L-Glutamyl-L-cysteine => Glutathione. ATP + gamma-L-Glutamyl-L-cysteine + Glycine <=> ADP + Orthophosphate + Glutathione (R00497, EC 6.3.2.3). Catalysed by glutathione synthase: gshB (MXAN_0017).

[Further reactions]
  gamma-L-Glutamyl-L-cysteine => L-Cysteine + 5-Oxoproline. gamma-L-Glutamyl-L-cysteine <=> 5-Oxoproline + L-Cysteine (R02743, EC 4.3.2.9). Catalysed by gamma-glutamylcyclotransferase: MXAN_3680.
  5-Oxoproline => L-Glutamate. ATP + 5-Oxoproline + 2 H2O <=> ADP + Orthophosphate + L-Glutamate (R00251, EC 3.5.2.9). Catalysed by 5-oxoprolinase (ATP-hydrolysing) subunit A: MXAN_1568; 5-oxoprolinase (ATP-hydrolysing) subunit C: MXAN_1567.
  NADPH + Glutathione disulfide => NADP+ + Glutathione. 2 Glutathione + NADP+ <=> Glutathione disulfide + NADPH + H+ (R00115, EC 1.8.1.7). Catalysed by glutathione reductase (NADPH): gor (MXAN_2318).
  Glutathione => Glutathione disulfide. Hydrogen peroxide + 2 Glutathione <=> Glutathione disulfide + 2 H2O (R00274, EC 1.11.1.9). Catalysed by glutathione peroxidase: MXAN_7090, MXAN_2389.
  Glutathione => Cys-Gly + L-Glutamate. Glutathione + H2O <=> Cys-Gly + L-Glutamate (R00494, EC 3.4.19.13). Catalysed by gamma-glutamyltranspeptidase / glutathione hydrolase: ggt (MXAN_1383).
  Cys-Gly => Glycine + L-Cysteine. Cys-Gly + H2O <=> L-Cysteine + Glycine (R00899, EC 3.4.11.1, 3.4.11.2). Catalysed by leucyl aminopeptidase: MXAN_4963; aminopeptidase N: MXAN_0644, MXAN_5440.
  Glutathione + L-Amino acid => (5-L-Glutamyl)-L-amino acid + Cys-Gly. Glutathione + L-Amino acid <=> Cys-Gly + (5-L-Glutamyl)-L-amino acid (R01262, EC 2.3.2.2). Catalysed by gamma-glutamyltranspeptidase / glutathione hydrolase: ggt.
  (5-L-Glutamyl)-L-amino acid <=> 5-Oxoproline + L-Amino acid (R03749, EC 4.3.2.9). Catalysed by gamma-glutamylcyclotransferase: MXAN_3680.
  RX + Glutathione => R-S-Glutathione. RX + Glutathione <=> Halide + R-S-Glutathione (R03522, EC 2.5.1.18). Catalysed by glutathione S-transferase: MXAN_5252, MXAN_4035, gst (MXAN_6122), MXAN_0548, MXAN_1427, MXAN_0089, MXAN_3623, MXAN_6790, MXAN_0874.
  R-S-Glutathione => R-S-Cysteinylglycine + L-Glutamate. R-S-Glutathione + H2O <=> R-S-Cysteinylglycine + L-Glutamate (R03916, EC 2.3.2.2). Catalysed by gamma-glutamyltranspeptidase / glutathione hydrolase: ggt.
  R-S-Cysteinylglycine => S-Substituted L-cysteine + Glycine. R-S-Cysteinylglycine + H2O <=> S-Substituted L-cysteine + Glycine (R04951, EC 3.4.11.1, 3.4.11.2). Catalysed by leucyl aminopeptidase: MXAN_4963; aminopeptidase N: MXAN_0644, MXAN_5440.
  NADP+ => NADPH. Isocitrate + NADP+ <=> 2-Oxoglutarate + CO2 + NADPH + H+ (R00267, EC 1.1.1.42). Catalysed by isocitrate dehydrogenase: icd (MXAN_3537).
  NADP+ => NADPH. 6-Phospho-D-gluconate + NADP+ <=> D-Ribulose 5-phosphate + CO2 + NADPH + H+ (R01528, EC 1.1.1.44). Catalysed by 6-phosphogluconate dehydrogenase: gnd (MXAN_0951).
  NADP+ => NADPH. beta-D-Glucose 6-phosphate + NADP+ <=> D-Glucono-1,5-lactone 6-phosphate + NADPH + H+ (R02736, EC 1.1.1.363, 1.1.1.49). Catalysed by glucose-6-phosphate 1-dehydrogenase: zwf (MXAN_0953).
  Putrescine => Spermidine. S-Adenosylmethioninamine + Putrescine <=> 5'-Methylthioadenosine + Spermidine (R01920, EC 2.5.1.16). Catalysed by spermidine synthase: MXAN_1183, MXAN_5481, MXAN_6241, MXAN_5122.
  Cadaverine => Aminopropylcadaverine. S-Adenosylmethioninamine + Cadaverine <=> 5'-Methylthioadenosine + Aminopropylcadaverine (R08359, EC 2.5.1.16). Catalysed by spermidine synthase: MXAN_1183, MXAN_5481, MXAN_6241, MXAN_5122.

[Modules complete in this genome]
  Glutathione biosynthesis, glutamate => glutathione (M00118)
